Organism: Bos taurus
Category: Metabolite Pathway / Physiological
Propagated by homology from PW128567

## Summary
The M2 muscarinic receptors are located in the heart, where they act to slow the heart rate down to normal sinus rhythm after negative stimulatory actions of the parasympathetic nervous system, by slowing the speed of depolarization. They also reduce contractile forces of the atrial cardiac muscle, and reduce conduction velocity of the atrioventricular node (AV node). However, they have little effect on the contractile forces of the ventricular muscle, slightly decreasing force. Gi protein alpha subunit is a family of heterotrimeric G protein alpha subunits. This family is also commonly called the Gi/o (Gi /Go ) family or Gi/o/z/t family to include closely related family members. G alpha subunits may be referred to as Gi alpha, Gαi, or Giα. The general function of Gi/o/z/t is to activate intracellular signaling pathways in response to activation of cell surface G protein-coupled receptors (GPCRs). GPCRs function as part of a three-component system of receptor-transducer-effector. The transducer in this system is a heterotrimeric G protein, composed of three subunits: a Gα protein such as Giα, and a complex of two tightly linked proteins called Gβ and Gγ in a Gβγ complex. When not stimulated by a receptor, Gα is bound to GDP and to Gβγ to form the inactive G protein trimer.When the receptor binds an activating ligand outside the cell (such as a hormone or neurotransmitter), the activated receptor acts as a guanine nucleotide exchange factor to promote GDP release from and GTP binding to Gα, which drives dissociation of GTP-bound Gα from Gβγ. GTP-bound Gα and Gβγ are then freed to activate their respective downstream signaling enzymes. Gi proteins primarily inhibit the cAMP dependent pathway by inhibiting adenylyl cyclase activity, decreasing the production of cAMP from ATP, which, in turn, results in decreased activity of cAMP-dependent protein kinase. Inhibition of adenylyl cyclase leads to a decrease in intracellular cAMP levels. In SA node cells, cAMP normally activates protein kinase A (PKA), which phosphorylates If channels, increasing their activity and thereby promoting depolarization. With reduced cAMP levels and decreased PKA activity, If channels become less active. This results in slower and less frequent spontaneous depolarization of SA node cells. Slower depolarization leads to a longer time for the membrane potential to reach the threshold for firing an action potential. In summary, the Gi protein-mediated mechanism in cardiac muscle primarily involves the inhibition of adenylyl cyclase, leading to reduced cAMP levels and decreased PKA activity. This, in turn, inhibits the activity of If channels, which control the rate of spontaneous depolarization in SA node cells. As a result, the heart rate is reduced, allowing the parasympathetic nervous system to exert control over heart rate regulation.

## Proteins
Tropomyosin alpha-1 chain (TPM1, Q5KR49); Tropomyosin beta chain (TPM2, Q3SX28); Guanine nucleotide-binding protein G(i) subunit alpha-1 (GNAI1, Q2KJC0); Sodium/calcium exchanger 1 (SLC8A1, P48765); Inositol 1,4,5-trisphosphate receptor type 1 (ITPR1, Q7M2U0); Guanine nucleotide-binding protein G(I)/G(S)/G(T) subunit beta-1 (GNB1, Q3MHF1); Guanine nucleotide-binding protein G(I)/G(S)/G(O) subunit gamma-12 (GNG12, A5PJE1); Calcium voltage-gated channel subunit alpha1 H

## Genes in the diagram
GNG2

## Compounds and other labels in the diagram
Acetylcholine ; Adenylyl cyclase; Calcium; Guanosine diphosphate; Guanosine triphosphate; Guanosine triphosphate adenosine; Potassium; Protein; Sodium; Triphosphate; Troponin

## References
PMID 29126136, PMID 15963351, PMID 1709448, PMID 12648290, PMID 17376402, PMID 3113327, PMID 2419165, PMID 3094012, PMID 27108799, PMID 27668284, PMID 28087732, PMID 2506169, PMID 2499046

Pathway: Gi Muscarinic Cardiac Muscle Contraction (SMP0126958, PW128574)